# Fructose and mannose metabolism - Epinephelus lanceolatus (giant grouper)
KEGG pathway ely00051
Organism: Epinephelus lanceolatus (giant grouper) (Eukaryotes > Animals > Fishes > other Teleostei)
Derived from the reference map by orthology, which does not show that the pathway is active here.
Class: Metabolism > Carbohydrate metabolism

[GDP-Man biosynthesis, Man => GDP-Man (module M01015, complete in this genome)]
1. D-Mannose => D-Mannose 6-phosphate. ATP + D-Mannose <=> ADP + D-Mannose 6-phosphate (R01326, EC 2.7.1.1). Catalysed by hexokinase: hk2 (117252666), 117272382, 117255022, hk1 (117255034), 117255306.
2. D-Mannose 6-phosphate <=> D-Mannose 1-phosphate (R01818, EC 5.4.2.8). Catalysed by phosphomannomutase: pmm2 (117255196), pmm1 (117267830).
3. D-Mannose 1-phosphate => GDP-mannose. GTP + D-Mannose 1-phosphate <=> Diphosphate + GDP-mannose (R00885, EC 2.7.7.13). Catalysed by mannose-1-phosphate guanylyltransferase: gmppb (117257408), gmppaa (117251722).

[GDP-L-Fuc biosynthesis, GDP-Man => GDP-L-Fuc (module M01016, complete in this genome)]
1. GDP-mannose => GDP-4-dehydro-6-deoxy-D-mannose. GDP-mannose <=> GDP-4-dehydro-6-deoxy-D-mannose + H2O (R00888, EC 4.2.1.47). Catalysed by GDPmannose 4,6-dehydratase: gmds (117253753).
2. GDP-4-dehydro-6-deoxy-D-mannose => GDP-L-fucose. GDP-L-fucose + NADP+ <=> GDP-4-dehydro-6-deoxy-D-mannose + NADPH + H+ (R05692, EC 1.1.1.271). Catalysed by GDP-L-fucose synthase: 117268874, 117246841.

[Further reactions]
  D-Fructose 6-phosphate <=> D-Mannose 6-phosphate. D-Mannose 6-phosphate <=> D-Fructose 6-phosphate (R00772, EC 5.3.1.8). Catalysed by mannose-6-phosphate isomerase: mpi (117262583).
  D-Fructose => D-Fructose 6-phosphate. ATP + D-Fructose <=> ADP + D-Fructose 6-phosphate (R00760, EC 2.7.1.1). Catalysed by hexokinase: hk2, 117272382, 117255022, hk1, 117255306.
  D-Fructose 6-phosphate => D-Fructose 1,6-bisphosphate. ATP + D-Fructose 6-phosphate <=> ADP + D-Fructose 1,6-bisphosphate (R00756, EC 2.7.1.11). Catalysed by 6-phosphofructokinase 1: pfkmb (117256183), pfkla (117251479), pfkpa (117264372), pfkma (117258665), 117272085.
  D-Fructose 1,6-bisphosphate => D-Fructose 6-phosphate. D-Fructose 1,6-bisphosphate + H2O <=> D-Fructose 6-phosphate + Orthophosphate (R00762, EC 3.1.3.11). Catalysed by fructose-1,6-bisphosphatase I: fbp1b (117269207), 117251881, fbp2 (117253221).
  D-Fructose 1,6-bisphosphate <=> D-Glyceraldehyde 3-phosphate. D-Fructose 1,6-bisphosphate <=> Glycerone phosphate + D-Glyceraldehyde 3-phosphate (R01068, EC 4.1.2.13). Catalysed by fructose-bisphosphate aldolase, class I: 117250384, aldoca (117259104), aldoab (117247652), aldob (117261505), aldocb (117268214), 117268228.
  D-Glyceraldehyde 3-phosphate <=> Glycerone phosphate (R01015, EC 5.3.1.1). Catalysed by triosephosphate isomerase (TIM): tpi1a (117263108), tpi1b (117266284).
  beta-D-Fructose 2,6-bisphosphate => D-Fructose 6-phosphate. beta-D-Fructose 2,6-bisphosphate + H2O <=> D-Fructose 6-phosphate + Orthophosphate (R00763, EC 3.1.3.46). Catalysed by 6-phosphofructo-2-kinase / fructose-2,6-biphosphatase 3: pfkfb3 (117249334), 117249343; fructose-2,6-bisphosphatase: tigarb (117249022), tigara (117261610); 6-phosphofructo-2-kinase / fructose-2,6-biphosphatase 1: 117257866, si:dkey-96f10.1 (117258538); 6-phosphofructo-2-kinase / fructose-2,6-biphosphatase 2: pfkfb2b (117256630), pfkfb2a (117258854); 6-phosphofructo-2-kinase / fructose-2,6-biphosphatase 4: pfkfb4b (117256606), pfkfb4a (117257044).
  D-Fructose => D-Fructose 1-phosphate. ATP + D-Fructose <=> ADP + D-Fructose 1-phosphate (R00866, EC 2.7.1.3). Catalysed by ketohexokinase: khk (117256298).
  D-Fructose 1-phosphate <=> Glycerone phosphate + D-Glyceraldehyde (R02568, EC 4.1.2.13). Catalysed by fructose-bisphosphate aldolase, class I: 117250384, aldoca, aldoab, aldob, aldocb, 117268228.
  D-Glyceraldehyde => D-Glyceraldehyde 3-phosphate. ATP + D-Glyceraldehyde <=> ADP + D-Glyceraldehyde 3-phosphate (R01059, EC 2.7.1.28). Catalysed by triose/dihydroxyacetone kinase / FAD-AMP lyase (cyclizing): tkfc (117246081).
  beta-D-Fructose 2,6-bisphosphate => beta-D-Fructose 6-phosphate. beta-D-Fructose 2,6-bisphosphate + H2O <=> beta-D-Fructose 6-phosphate + Orthophosphate (R02731, EC 3.1.3.46). Catalysed by 6-phosphofructo-2-kinase / fructose-2,6-biphosphatase 3: pfkfb3, 117249343; fructose-2,6-bisphosphatase: tigarb, tigara.
  D-Sorbitol <=> D-Fructose. D-Sorbitol + NAD+ <=> D-Fructose + NADH + H+ (R00875, EC 1.1.1.14). Catalysed by L-iditol 2-dehydrogenase: sord (117271863).
  D-Sorbitol <=> alpha-D-Glucose. D-Sorbitol + NADP+ <=> alpha-D-Glucose + NADPH + H+ (R01787, EC 1.1.1.21). Catalysed by aldehyde reductase: 117248943.
  alpha-D-Glucose <=> D-Fructose (R00878, EC 5.3.1.5). Catalysed by xylose isomerase: 117265424.
  L-Fucose => L-Fucose 1-phosphate. ATP + L-Fucose <=> ADP + L-Fucose 1-phosphate (R03161, EC 2.7.1.52). Catalysed by fucokinase: 117261974.
  L-Fucose 1-phosphate <=> GDP-L-fucose. GTP + L-Fucose 1-phosphate <=> Diphosphate + GDP-L-fucose (R01951, EC 2.7.7.30). Catalysed by fucose-1-phosphate guanylyltransferase: fpgt (117253771).
  L-Fuconate => 2-Dehydro-3-deoxy-L-fuconate. L-Fuconate <=> 2-Dehydro-3-deoxy-L-fuconate + H2O (R03688, EC 4.2.1.68). Catalysed by L-fuconate dehydratase: enosf1 (117264796).

[Compounds on the reference map, across all species]
D-Fructose 6-phosphate; D-Fructose; GDP-mannose; Glycerone phosphate; D-Glyceraldehyde 3-phosphate; D-Mannose; (S)-Lactate; L-Sorbose; alpha-D-Glucose; D-Mannose 6-phosphate; GDP-L-fucose; D-Fructose 1,6-bisphosphate; Mannitol; (S)-Lactaldehyde; Mannan; L-Rhamnose; D-Glyceraldehyde; D-Mannose 1-phosphate; D-Mannitol 1-phosphate; beta-D-Fructose 2,6-bisphosphate; D-Sorbitol; L-Rhamnulose; GDP-D-mannuronate; L-Fucose; D-Fructose 1-phosphate; Sorbitol 6-phosphate; L-Fuculose 1-phosphate; L-Rhamnulose 1-phosphate; GDP-4-dehydro-6-deoxy-D-mannose; Fructan; D-Allose; L-Fuconate; L-Fuculose; (Alginate)n; L-Rhamnonate; L-Rhamnofuranose; 1,4-beta-D-Mannan; Sorbose 1-phosphate; D-Allose 6-phosphate; GDP-6-deoxy-D-talose; L-Fucose 1-phosphate; L-Rhamnono-1,4-lactone; GDP-6-deoxy-D-mannose; beta-D-Fructose 2-phosphate; 2-Dehydro-3-deoxy-L-fuconate; 2-Dehydro-3-deoxy-L-rhamnonate; (beta-D-Mannuronate)n; Oligouronide with 4-deoxy-alpha-L-erythro-hex-4-enopyranuronosyl group; ADP-mannose; 2-(alpha-D-Mannosyl)-3-phosphoglycerate; 2-O-(alpha-D-Mannosyl)-D-glycerate; L-Fucono-1,5-lactone; D-Allulose 6-phosphate; 2,4-Diketo-3-deoxy-L-fuconate; beta-L-Fucopyranose

[Modules complete in this genome]
  GDP-L-Fuc biosynthesis, GDP-Man => GDP-L-Fuc (M01016)
  GDP-Man biosynthesis, Man => GDP-Man (M01015)
  GDP-Man biosynthesis, Fru-6P => GDP-Man (M01000)

[Related pathways]
  Glycolysis / Gluconeogenesis; Galactose metabolism; Ascorbate and aldarate metabolism; N-Glycan biosynthesis; Amino sugar and nucleotide sugar metabolism; Pyruvate metabolism
